1-deoxy-D-xylulose 5-phosphate biosynthesis in Aquipseudomonas guryensis

Class: Metabolic intermediate biosynthesis. Proteins placed by automatic annotation (unreviewed entries).

Sub-pathway: 1-deoxy-D-xylulose 5-phosphate from D-glyceraldehyde 3-phosphate and pyruvate
Step 1 of 1: 1-deoxy-D-xylulose-5-phosphate synthase (EC 2.2.1.7). Genes: dxs (H3H45_14625, A0A7W4DDA9)
  D-glyceraldehyde 3-phosphate + pyruvate + H(+) = 1-deoxy-D-xylulose 5-phosphate + CO2 [RHEA:12605]
